Organism: Brassica napus
Source: MapMan bin assignment (PLAZA 5.0)

Nucleoporin (2):
A08p00540 C03p92870

Nucleoporin (2):
A07p40900, C06p49330

MapMan bin: Protein translocation > nucleus > nucleocytoplasmic transport > nuclear pore complex (NPC) > cytoplasmic filaments
Identifier: 23.5.1.1.7
Parent bin: Protein translocation > nucleus > nucleocytoplasmic transport > nuclear pore complex (NPC)
Child terms with annotated genes: Protein translocation > nucleus > nucleocytoplasmic transport > nuclear pore complex (NPC) > cytoplasmic filaments > nucleoporin (NUP214) (2); Protein translocation > nucleus > nucleocytoplasmic transport > nuclear pore complex (NPC) > cytoplasmic filaments > nucleoporin (CG1) (2)
